# Spliceosome - Misgurnus anguillicaudatus (oriental weatherfish)
KEGG pathway manu03040
Organism: Misgurnus anguillicaudatus (oriental weatherfish) (Eukaryotes > Animals > Fishes > Cypriniformes)
Projected from a reference pathway through KEGG orthologs, so not all of it need apply to this organism.
Class: Genetic Information Processing > Transcription

Genes
hspa1b (129413983): heat shock 70 kDa protein-like [K03283]
129436229: heat shock 70 kDa protein-like [K03283]
129436230: heat shock 70 kDa protein-like isoform X1 [K03283]
129436231: heat shock 70 kDa protein [K03283]
129436311: heat shock 70 kDa protein-like [K03283]
hspa8b (129437905): heat shock protein family A (Hsp70) member 8b isoform X1 [K03283]
hsc70 (129438436): heat shock cognate 71 kDa protein [K03283]
hspa8 (129446869): heat shock cognate 71 kDa protein [K03283]
141349085: heat shock 70 kDa protein-like [K03283]
141351081: heat shock 70 kDa protein [K03283]
141351082: heat shock 70 kDa protein-like [K03283]
snw1 (141350448): SNW domain-containing protein 1 [K06063]
ppie (129418160): peptidyl-prolyl isomerase E (cyclophilin E) [K09564; EC 5.2.1.8]
ppih (129414960): peptidyl-prolyl isomerase H (cyclophilin H) [K09567; EC 5.2.1.8]
prpf19 (129422086): pre-mRNA-processing factor 19 [K10599; EC 2.3.2.27]
snrpb (129451160): small nuclear ribonucleoprotein B and B' [K11086]
snrpd1 (129455937): small nuclear ribonucleoprotein D1 [K11087]
snrpd3 (129414113): small nuclear ribonucleoprotein D3 [K11088]
snrpd3l (129424156): small nuclear ribonucleoprotein D3 [K11088]
snrpa (129419120): U1 small nuclear ribonucleoprotein A [K11091]
snrpa1 (129432064): U2 small nuclear ribonucleoprotein A' [K11092]
snrnp70 (129436078): U1 small nuclear ribonucleoprotein 70kDa [K11093]
snrpb2 (129444087): U2 small nuclear ribonucleoprotein B'' [K11094]
snrpc (129450226): U1 small nuclear ribonucleoprotein C [K11095]
snrpd2 (129419037): small nuclear ribonucleoprotein D2 [K11096]
snrpe (129427676): small nuclear ribonucleoprotein E [K11097]
snrpf (129438460): small nuclear ribonucleoprotein F [K11098]
snrpg (129430833): small nuclear ribonucleoprotein G [K11099]
sart1 (129423787): U4/U6.U5 tri-snRNP-associated protein 1 [K11984]
lsm2 (129450584): U6 snRNA-associated Sm-like protein LSm2 [K12621]
lsm4 (129427284): U6 snRNA-associated Sm-like protein LSm4 [K12623]
lsm5 (129421131): U6 snRNA-associated Sm-like protein LSm5 [K12624]
lsm6 (129444440): U6 snRNA-associated Sm-like protein LSm6 [K12625]
lsm7 (129452828): U6 snRNA-associated Sm-like protein LSm7 [K12626]
lsm8 (129432644): U6 snRNA-associated Sm-like protein LSm8 [K12627]
prpf4 (129440887): U4/U6 small nuclear ribonucleoprotein PRP4 [K12662]
ppil1 (129450554): peptidyl-prolyl cis-trans isomerase-like 1 [K12733; EC 5.2.1.8]
hnrnpa1a (129427051): heterogeneous nuclear ribonucleoprotein A1/A3 [K12741]
hnrnpa1b (129430653): heterogeneous nuclear ribonucleoprotein A1/A3 [K12741]
hnrnpa3 (129451994): heterogeneous nuclear ribonucleoprotein A1/A3 [K12741]
ddx46 (129424394): ATP-dependent RNA helicase DDX46/PRP5 [K12811; EC 5.6.2.7]
ddx39b (129454541): ATP-dependent RNA helicase UAP56/SUB2 [K12812; EC 5.6.2.7]
dhx16 (129438326): pre-mRNA-splicing factor ATP-dependent RNA helicase DHX16 [K12813; EC 5.6.2.6]
dhx38 (129450427): pre-mRNA-splicing factor ATP-dependent RNA helicase DHX38/PRP16 [K12815; EC 5.6.2.6]
cdc40 (129429528): pre-mRNA-processing factor 17 [K12816]
prpf18 (129419664): pre-mRNA-splicing factor 18 [K12817]
dhx8 (129420443): ATP-dependent RNA helicase DHX8/PRP22 [K12818; EC 5.6.2.6]
slu7 (129422881): pre-mRNA-processing factor SLU7 [K12819]
dhx15 (129449984): pre-mRNA-splicing factor ATP-dependent RNA helicase DHX15/PRP43 [K12820; EC 5.6.2.6]
prpf40a (129451876): pre-mRNA-processing factor 40 [K12821]
rbm25a (129416136): RNA-binding protein 25 [K12822]
rbm25b (129430177): RNA-binding protein 25 [K12822]
ddx5 (129436481): ATP-dependent RNA helicase DDX5/DBP2 [K12823; EC 5.6.2.7]
tcerg1a (129422215): transcription elongation regulator 1 [K12824]
tcerg1b (129424497): transcription elongation regulator 1 [K12824]
sf3a1 (129414207): splicing factor 3A subunit 1 [K12825]
sf3a2 (129443295): splicing factor 3A subunit 2 [K12826]
sf3a3 (129455558): splicing factor 3A subunit 3 [K12827]
sf3b1 (129451430): splicing factor 3B subunit 1 isoform X1 [K12828]
sf3b2 (129437250): splicing factor 3B subunit 2 [K12829]
sf3b3 (129418965): splicing factor 3B subunit 3 [K12830]
sf3b4 (129456060): splicing factor 3B subunit 4 [K12831]
sf3b5 (129416773): splicing factor 3B subunit 5 [K12832]
sf3b6 (129429276): pre-mRNA branch site protein p14 [K12833]
phf5a (129420677): PHD finger-like domain-containing protein 5A [K12834]
ddx42 (129436077): ATP-dependent RNA helicase DDX42 [K12835; EC 5.6.2.7]
u2af1 (129451761): splicing factor U2AF 35 kDa subunit [K12836]
u2af2a (129447858): splicing factor U2AF 65 kDa subunit [K12837]
u2af2b (129455900): splicing factor U2AF 65 kDa subunit [K12837]
puf60a (129442050): poly(U)-binding-splicing factor PUF60 [K12838]
puf60b (129446186): poly(U)-binding-splicing factor PUF60 [K12838]
smndc1 (129417801): survival of motor neuron-related-splicing factor 30 [K12839]
rbm17 (129432685): splicing factor 45 [K12840]
cherp (129453601): calcium homeostasis endoplasmic reticulum protein [K12841]
129440400: U2-associated protein SR140 [K12842]
u2surp (129442209): U2-associated protein SR140 [K12842]
prpf3 (129447701): U4/U6 small nuclear ribonucleoprotein PRP3 [K12843]
prpf31 (129448224): U4/U6 small nuclear ribonucleoprotein PRP31 [K12844]
snu13b (129420436): U4/U6 small nuclear ribonucleoprotein SNU13 [K12845]
snrnp27 (129439736): U4/U6.U5 tri-snRNP-associated protein 3 [K12846]
usp39 (129421161): U4/U6.U5 tri-snRNP-associated protein 2 [K12847]
zmat2 (129424133): U4/U6.U5 tri-snRNP component SNU23 [K12848]
prpf38a (129449976): pre-mRNA-splicing factor 38A [K12849]
prpf38b (129441541): pre-mRNA-splicing factor 38B [K12850]
eftud2 (129436262): 116 kDa U5 small nuclear ribonucleoprotein component [K12852]
snrnp200 (129414023): pre-mRNA-splicing helicase BRR2 [K12854; EC 5.6.2.6]
prpf6 (129430882): pre-mRNA-processing factor 6 [K12855]
prpf8 (129438118): pre-mRNA-processing factor 8 [K12856]
snrnp40 (129454492): Prp8 binding protein [K12857]
ddx23 (129430514): ATP-dependent RNA helicase DDX23/PRP28 [K12858; EC 5.6.2.7]
txnl4a (129455978): U5 snRNP protein, DIM1 family [K12859]
cdc5l (129417835): pre-mRNA-splicing factor CDC5/CEF1 [K12860]
bcas2 (129414921): pre-mRNA-splicing factor SPF27 [K12861]
plrg1 (129435226): pleiotropic regulator 1 [K12862]
cwc15 (129439973): protein CWC15 [K12863]
ctnnbl1 (129430912): beta-catenin-like protein 1 [K12864]
pqbp1 (129414684): polyglutamine-binding protein 1 [K12865]
xab2 (129430840): pre-mRNA-splicing factor SYF1 [K12867]
syf2 (129415364): pre-mRNA-splicing factor SYF2 [K12868]
crnkl1 (129429120): crooked neck-like protein 1 [K12869]
isy1 (129427367): pre-mRNA-splicing factor ISY1 [K12870]
ccdc12 (129449053): coiled-coil domain-containing protein 12 [K12871]
129422682: pre-mRNA-splicing factor RBM22/SLT11 [K12872]
rbm22 (129423968): pre-mRNA-splicing factor RBM22/SLT11 [K12872]
bud31 (129432765): bud site selection protein 31 [K12873]
aqr (129416965): intron-binding protein aquarius [K12874]
acin1b (129440233): apoptotic chromatin condensation inducer in the nucleus [K12875]
acin1a (129441833): apoptotic chromatin condensation inducer in the nucleus [K12875]
rbm8a (129448804): RNA-binding protein 8A [K12876]
magoh (129414206): protein mago nashi [K12877]
thoc1 (129442769): THO complex subunit 1 [K12878]
thoc2 (129421751): THO complex subunit 2 [K12879]
thoc3 (129422526): THO complex subunit 3 [K12880]
alyref (129428063): THO complex subunit 4 [K12881]
ncbp1 (129421736): nuclear cap-binding protein subunit 1 [K12882]
ncbp2 (129454101): nuclear cap-binding protein subunit 2 [K12883]
rbmx (129422694): heterogeneous nuclear ribonucleoprotein G [K12885]
hnrnpk (129414236): heterogeneous nuclear ribonucleoprotein K [K12886]
hnrpkl (129441151): heterogeneous nuclear ribonucleoprotein K [K12886]
hnrnpm (129453763): heterogeneous nuclear ribonucleoprotein M [K12887]
141349015: heterogeneous nuclear ribonucleoprotein M [K12887]
hnrnpua (129417289): heterogeneous nuclear ribonucleoprotein U [K12888]
hnrnpub (129429818): heterogeneous nuclear ribonucleoprotein U [K12888]
srsf1b (129423251): serine/arginine-rich splicing factor 1 [K12890]
srsf1a (129437820): serine/arginine-rich splicing factor 1 [K12890]
srsf2a (129420871): serine/arginine-rich splicing factor 2/8 [K12891]
srsf2b (129428275): serine/arginine-rich splicing factor 2/8 [K12891]
129453255: serine/arginine-rich splicing factor 3 [K12892]
srsf5a (129415878): serine/arginine-rich splicing factor 4/5/6 [K12893]
srsf6b (129428088): serine/arginine-rich splicing factor 4/5/6 [K12893]
srsf5b (129429478): serine/arginine-rich splicing factor 4/5/6 [K12893]
srsf4 (129455517): serine/arginine-rich splicing factor 4/5/6 [K12893]
srsf7b (129427544): serine/arginine-rich splicing factor 7 [K12896]
srsf7a (129440388): serine/arginine-rich splicing factor 7 [K12896]
tra2b (129452079): transformer-2 protein [K12897]
tra2a (129454388): transformer-2 protein [K12897]
srsf10a (129448868): serine/arginine-rich splicing factor 10 [K12900]
srsf10b (129455065): serine/arginine-rich splicing factor 10 [K12900]
eif4a3 (129427955): ATP-dependent RNA helicase [K13025; EC 5.6.2.7]
sf1 (129439939): splicing factor 1 [K13095]
fus (129436030): RNA-binding protein FUS [K13098]
taf15 (129437520): RNA-binding protein FUS [K13098]
gpkow (129414683): G patch domain and KOW motifs-containing protein [K13101]
bud13 (129424262): pre-mRNA-splicing factor CWC26 [K13106]
rbmx2 (129424089): RNA-binding motif protein, X-linked 2 [K13107]
snip1 (129448287): smad nuclear-interacting protein 1 [K13108]
141362487: THO complex subunit 5 [K13174]
thoc6 (129436040): THO complex subunit 6 [K13175]
thoc7 (129427689): THO complex subunit 7 [K13176]
129415109: U5 spliceosomal RNA [K14279]
129415111: U5 spliceosomal RNA [K14279]
129415113: U5 spliceosomal RNA [K14279]
129415114: U5 spliceosomal RNA [K14279]
129415118: U5 spliceosomal RNA [K14279]
129415140: U5 spliceosomal RNA [K14279]
129415141: U5 spliceosomal RNA [K14279]
129415144: U5 spliceosomal RNA [K14279]
129415148: U5 spliceosomal RNA [K14279]
129415149: U5 spliceosomal RNA [K14279]
129415151: U5 spliceosomal RNA [K14279]
129415153: U5 spliceosomal RNA [K14279]
129415158: U5 spliceosomal RNA [K14279]
129415159: U5 spliceosomal RNA [K14279]
129415160: U5 spliceosomal RNA [K14279]
129415163: U5 spliceosomal RNA [K14279]
129415164: U5 spliceosomal RNA [K14279]
129415165: U5 spliceosomal RNA [K14279]
129415169: U5 spliceosomal RNA [K14279]
129415172: U5 spliceosomal RNA [K14279]
129430188: U5 spliceosomal RNA [K14279]
129430189: U5 spliceosomal RNA [K14279]
129430191: U5 spliceosomal RNA [K14279]
129430193: U5 spliceosomal RNA [K14279]
129430195: U5 spliceosomal RNA [K14279]
129430197: U5 spliceosomal RNA [K14279]
129430198: U5 spliceosomal RNA [K14279]
129430200: U5 spliceosomal RNA [K14279]
129430203: U5 spliceosomal RNA [K14279]
129430206: U5 spliceosomal RNA [K14279]
129435418: U5 spliceosomal RNA [K14279]
129435421: U5 spliceosomal RNA [K14279]
129435422: U5 spliceosomal RNA [K14279]
129435423: U5 spliceosomal RNA [K14279]
129435424: U5 spliceosomal RNA [K14279]
129449299: U5 spliceosomal RNA [K14279]
129449301: U5 spliceosomal RNA [K14279]
129449302: U5 spliceosomal RNA [K14279]
129449303: U5 spliceosomal RNA [K14279]
129449306: U5 spliceosomal RNA [K14279]
129449307: U5 spliceosomal RNA [K14279]
129449308: U5 spliceosomal RNA [K14279]
129449309: U5 spliceosomal RNA [K14279]
129449310: U5 spliceosomal RNA [K14279]
129449311: U5 spliceosomal RNA [K14279]
129449312: U5 spliceosomal RNA [K14279]
129449313: U5 spliceosomal RNA [K14279]
129449314: U5 spliceosomal RNA [K14279]
129449315: U5 spliceosomal RNA [K14279]
129449317: U5 spliceosomal RNA [K14279]
129449318: U5 spliceosomal RNA [K14279]
129449319: U5 spliceosomal RNA [K14279]
129449321: U5 spliceosomal RNA [K14279]
129449322: U5 spliceosomal RNA [K14279]
129449323: U5 spliceosomal RNA [K14279]
129449324: U5 spliceosomal RNA [K14279]
129449356: U5 spliceosomal RNA [K14279]
129449357: U5 spliceosomal RNA [K14279]
129449358: U5 spliceosomal RNA [K14279]
129449366: U5 spliceosomal RNA [K14279]
129449367: U5 spliceosomal RNA [K14279]
129449368: U5 spliceosomal RNA [K14279]
129449371: U5 spliceosomal RNA [K14279]
129449375: U5 spliceosomal RNA [K14279]
129449384: U5 spliceosomal RNA [K14279]
129449390: U5 spliceosomal RNA [K14279]
129449394: U5 spliceosomal RNA [K14279]
129449395: U5 spliceosomal RNA [K14279]
129449396: U5 spliceosomal RNA [K14279]
141363755: U5 spliceosomal RNA [K14279]
141363756: U5 spliceosomal RNA [K14279]
141363757: U5 spliceosomal RNA [K14279]
141363758: U5 spliceosomal RNA [K14279]
141363759: U5 spliceosomal RNA [K14279]
141363760: U5 spliceosomal RNA [K14279]
141364010: U5 spliceosomal RNA [K14279]
141364011: U5 spliceosomal RNA [K14279]
141364012: U5 spliceosomal RNA [K14279]
141364013: U5 spliceosomal RNA [K14279]
141364014: U5 spliceosomal RNA [K14279]
141364015: U5 spliceosomal RNA [K14279]
141364016: U5 spliceosomal RNA [K14279]
141364017: U5 spliceosomal RNA [K14279]
141364018: U5 spliceosomal RNA [K14279]
141364019: U5 spliceosomal RNA [K14279]
141364020: U5 spliceosomal RNA [K14279]
141364021: U5 spliceosomal RNA [K14279]
141364022: U5 spliceosomal RNA [K14279]
141364023: U5 spliceosomal RNA [K14279]
141364024: U5 spliceosomal RNA [K14279]
141364025: U5 spliceosomal RNA [K14279]
141364026: U5 spliceosomal RNA [K14279]
141364027: U5 spliceosomal RNA [K14279]
141364028: U5 spliceosomal RNA [K14279]
141364029: U5 spliceosomal RNA [K14279]
141364030: U5 spliceosomal RNA [K14279]
141364031: U5 spliceosomal RNA [K14279]
141364032: U5 spliceosomal RNA [K14279]
141364033: U5 spliceosomal RNA [K14279]
141364034: U5 spliceosomal RNA [K14279]
141364035: U5 spliceosomal RNA [K14279]
141364036: U5 spliceosomal RNA [K14279]
141364037: U5 spliceosomal RNA [K14279]
141364038: U5 spliceosomal RNA [K14279]
141364039: U5 spliceosomal RNA [K14279]
141364040: U5 spliceosomal RNA [K14279]
141364041: U5 spliceosomal RNA [K14279]
141364042: U5 spliceosomal RNA [K14279]
141364043: U5 spliceosomal RNA [K14279]
141364044: U5 spliceosomal RNA [K14279]
141367393: U5 spliceosomal RNA [K14279]
141367394: U5 spliceosomal RNA [K14279]
141367395: U5 spliceosomal RNA [K14279]
141367396: U5 spliceosomal RNA [K14279]
141367397: U5 spliceosomal RNA [K14279]
141367398: U5 spliceosomal RNA [K14279]
141367399: U5 spliceosomal RNA [K14279]
141367401: U5 spliceosomal RNA [K14279]
141367402: U5 spliceosomal RNA [K14279]
141367403: U5 spliceosomal RNA [K14279]
141367404: U5 spliceosomal RNA [K14279]
141367405: U5 spliceosomal RNA [K14279]
141367406: U5 spliceosomal RNA [K14279]
141367407: U5 spliceosomal RNA [K14279]
141367408: U5 spliceosomal RNA [K14279]
141367409: U5 spliceosomal RNA [K14279]
141367410: U5 spliceosomal RNA [K14279]
141367412: U5 spliceosomal RNA [K14279]
141367413: U5 spliceosomal RNA [K14279]
141367414: U5 spliceosomal RNA [K14279]
141367415: U5 spliceosomal RNA [K14279]
141367417: U5 spliceosomal RNA [K14279]
141367419: U5 spliceosomal RNA [K14279]
141367420: U5 spliceosomal RNA [K14279]
141367422: U5 spliceosomal RNA [K14279]
141367423: U5 spliceosomal RNA [K14279]
141367424: U5 spliceosomal RNA [K14279]
141367425: U5 spliceosomal RNA [K14279]
141367426: U5 spliceosomal RNA [K14279]
141367427: U5 spliceosomal RNA [K14279]
141367428: U5 spliceosomal RNA [K14279]
141367430: U5 spliceosomal RNA [K14279]
141367431: U5 spliceosomal RNA [K14279]
141367432: U5 spliceosomal RNA [K14279]
141367433: U5 spliceosomal RNA [K14279]
141367434: U5 spliceosomal RNA [K14279]
141367435: U5 spliceosomal RNA [K14279]
141367436: U5 spliceosomal RNA [K14279]
141367437: U5 spliceosomal RNA [K14279]
141367439: U5 spliceosomal RNA [K14279]
141367440: U5 spliceosomal RNA [K14279]
141367441: U5 spliceosomal RNA [K14279]
141367442: U5 spliceosomal RNA [K14279]
141367443: U5 spliceosomal RNA [K14279]
141367444: U5 spliceosomal RNA [K14279]
141367445: U5 spliceosomal RNA [K14279]
141367446: U5 spliceosomal RNA [K14279]
141367447: U5 spliceosomal RNA [K14279]
141367448: U5 spliceosomal RNA [K14279]
141367450: U5 spliceosomal RNA [K14279]
141367451: U5 spliceosomal RNA [K14279]
141367452: U5 spliceosomal RNA [K14279]
141367453: U5 spliceosomal RNA [K14279]
141367454: U5 spliceosomal RNA [K14279]
141367456: U5 spliceosomal RNA [K14279]
141367457: U5 spliceosomal RNA [K14279]
141367458: U5 spliceosomal RNA [K14279]
141367459: U5 spliceosomal RNA [K14279]
141367460: U5 spliceosomal RNA [K14279]
141367462: U5 spliceosomal RNA [K14279]
141367463: U5 spliceosomal RNA [K14279]
141367464: U5 spliceosomal RNA [K14279]
141367465: U5 spliceosomal RNA [K14279]
141367466: U5 spliceosomal RNA [K14279]
141367467: U5 spliceosomal RNA [K14279]
141367468: U5 spliceosomal RNA [K14279]
141367469: U5 spliceosomal RNA [K14279]
141367470: U5 spliceosomal RNA [K14279]
141367471: U5 spliceosomal RNA [K14279]
141367473: U5 spliceosomal RNA [K14279]
141367475: U5 spliceosomal RNA [K14279]
141367476: U5 spliceosomal RNA [K14279]
141367477: U5 spliceosomal RNA [K14279]
141367478: U5 spliceosomal RNA [K14279]
141367479: U5 spliceosomal RNA [K14279]
141367480: U5 spliceosomal RNA [K14279]
141367481: U5 spliceosomal RNA [K14279]
141367482: U5 spliceosomal RNA [K14279]
141367483: U5 spliceosomal RNA [K14279]
141367485: U5 spliceosomal RNA [K14279]
141367486: U5 spliceosomal RNA [K14279]
141367487: U5 spliceosomal RNA [K14279]
141367488: U5 spliceosomal RNA [K14279]
141367489: U5 spliceosomal RNA [K14279]
141367490: U5 spliceosomal RNA [K14279]
141367491: U5 spliceosomal RNA [K14279]
141367492: U5 spliceosomal RNA [K14279]
141367493: U5 spliceosomal RNA [K14279]
141367494: U5 spliceosomal RNA [K14279]
141367495: U5 spliceosomal RNA [K14279]
141367496: U5 spliceosomal RNA [K14279]
141367497: U5 spliceosomal RNA [K14279]
141367498: U5 spliceosomal RNA [K14279]
141367499: U5 spliceosomal RNA [K14279]
141367500: U5 spliceosomal RNA [K14279]
141367501: U5 spliceosomal RNA [K14279]
141367502: U5 spliceosomal RNA [K14279]
141367503: U5 spliceosomal RNA [K14279]
141367504: U5 spliceosomal RNA [K14279]
141367505: U5 spliceosomal RNA [K14279]
141367506: U5 spliceosomal RNA [K14279]
141367508: U5 spliceosomal RNA [K14279]
141367509: U5 spliceosomal RNA [K14279]
141367510: U5 spliceosomal RNA [K14279]
141367511: U5 spliceosomal RNA [K14279]
141367512: U5 spliceosomal RNA [K14279]
141367513: U5 spliceosomal RNA [K14279]
141367514: U5 spliceosomal RNA [K14279]
141367516: U5 spliceosomal RNA [K14279]
141367517: U5 spliceosomal RNA [K14279]
141367518: U5 spliceosomal RNA [K14279]
141367519: U5 spliceosomal RNA [K14279]
141367520: U5 spliceosomal RNA [K14279]
141367521: U5 spliceosomal RNA [K14279]
141367522: U5 spliceosomal RNA [K14279]
141367523: U5 spliceosomal RNA [K14279]
141367524: U5 spliceosomal RNA [K14279]
141367525: U5 spliceosomal RNA [K14279]
141367527: U5 spliceosomal RNA [K14279]
141367528: U5 spliceosomal RNA [K14279]
141367529: U5 spliceosomal RNA [K14279]
141367530: U5 spliceosomal RNA [K14279]
141367531: U5 spliceosomal RNA [K14279]
141367532: U5 spliceosomal RNA [K14279]
141367533: U5 spliceosomal RNA [K14279]
141367534: U5 spliceosomal RNA [K14279]
141367536: U5 spliceosomal RNA [K14279]
141367537: U5 spliceosomal RNA [K14279]
141367538: U5 spliceosomal RNA [K14279]
141367539: U5 spliceosomal RNA [K14279]
141367540: U5 spliceosomal RNA [K14279]
141367541: U5 spliceosomal RNA [K14279]
141367543: U5 spliceosomal RNA [K14279]
141367544: U5 spliceosomal RNA [K14279]
141367545: U5 spliceosomal RNA [K14279]
141367546: U5 spliceosomal RNA [K14279]
141367548: U5 spliceosomal RNA [K14279]
141367549: U5 spliceosomal RNA [K14279]
141367550: U5 spliceosomal RNA [K14279]
141367551: U5 spliceosomal RNA [K14279]
141367552: U5 spliceosomal RNA [K14279]
141367554: U5 spliceosomal RNA [K14279]
141367555: U5 spliceosomal RNA [K14279]
141367556: U5 spliceosomal RNA [K14279]
141367557: U5 spliceosomal RNA [K14279]
141367558: U5 spliceosomal RNA [K14279]
141367559: U5 spliceosomal RNA [K14279]
141367560: U5 spliceosomal RNA [K14279]
141367561: U5 spliceosomal RNA [K14279]
141367562: U5 spliceosomal RNA [K14279]
141367564: U5 spliceosomal RNA [K14279]
141367565: U5 spliceosomal RNA [K14279]
141367566: U5 spliceosomal RNA [K14279]
casc3 (129436411): protein CASC3 [K14323]
srsf9 (129446382): serine/arginine-rich splicing factor 9 [K21123]
cwc25 (129442531): pre-mRNA-splicing factor CWC25 [K28450]
yju2 (129441768): splicing factor YJU2 [K28527]
